EMBL GEMs Bizionia echini DSM 23925: Transport
Organism: Bizionia echini DSM 23925
46 reactions and 26 genes.
The model file names no subsystems; reactions are grouped by the subsystem or pathway that their identifiers have in BiGG, VMH, KEGG or MetaCyc, so a group may be only a fragment of its pathway.

1. L aspartate reversible transport via proton symport (ASPt2r)
   L-Aspartate [extracellular space] + H+ [extracellular space] <-> L-Aspartate [cytosol] + H+ [cytosol]
   Genes: WP_092205790.1

2. Cadmium transport out via ABC system (CD2abc1), EC 3.6.3.46
   ATP [cytosol] + Cadmium [cytosol] + H2O [cytosol] -> ADP [cytosol] + H+ [cytosol] + Phosphate [cytosol] + Cadmium [extracellular space]
   Genes: WP_092205959.1 or WP_092208450.1

3. Cadminum transport out via antiport (CD2t4)
   Cadmium [cytosol] + H+ [extracellular space] + Potassium [extracellular space] -> H+ [cytosol] + Potassium [cytosol] + Cadmium [extracellular space]
   Genes: WP_092206207.1

4. Choline sulfate transport in via ABC system (CHOLSabc_1)
   ATP [cytosol] + H2O [cytosol] + Choline sulfate [extracellular space] -> ADP [cytosol] + H+ [cytosol] + Phosphate [cytosol] + Choline sulfate [cytosol]

5. Cobalt (Co+2) transport via diffusion (extracellular to cytoplasm) (COBALTt5)
   Co2+ [cytosol] <-> Co2+ [extracellular space]
   Genes: WP_092206868.1

6. Cytosine transport in via proton symport (CSNt2)
   Cytosine [extracellular space] + H+ [extracellular space] -> Cytosine [cytosol] + H+ [cytosol]

7. Copper export via ATPase (Cut1), EC 3.6.3.4
   ATP [cytosol] + Cu2+ [cytosol] + H2O [cytosol] -> ADP [cytosol] + H+ [cytosol] + Phosphate [cytosol] + Cu2+ [extracellular space]
   Genes: WP_092205754.1 or WP_092205803.1

8. D-alanine transport via proton symport (DALAt2r)
   D-Alanine [extracellular space] + H+ [extracellular space] <-> D-Alanine [cytosol] + H+ [cytosol]
   Genes: WP_092208496.1 or WP_092209582.1

9. Dodecanoate transport via proton symport (DDCAt2pp)
   Dodecanoate (n-C12:0) [periplasm] + H+ [periplasm] -> Dodecanoate (n-C12:0) [cytosol] + H+ [cytosol]
   Genes: WP_092208152.1

10. Dipeptide transport via ABC system  cgly (DIPEPabc15)
   ATP [cytosol] + H2O [cytosol] + Cys-Gly [extracellular space] -> ADP [cytosol] + Cys-Gly [cytosol] + H+ [cytosol] + Phosphate [cytosol]

11. D-serine transport via proton symport (DSERt2)
   H+ [extracellular space] + D-Serine [extracellular space] <-> H+ [cytosol] + D-Serine [cytosol]
   Genes: WP_092208496.1

12. Iron (II) transport via ABC system (FE2abc)
   ATP [cytosol] + H2O [cytosol] + Fe2+ [extracellular space] -> ADP [cytosol] + Fe2+ [cytosol] + H+ [cytosol] + Phosphate [cytosol]
   Genes: WP_092206076.1 or WP_092209348.1

13. Iron  III  dicitrate transport via ABC system (FEDCabc)
   ATP [cytosol] + H2O [cytosol] + 2 Citrate [extracellular space] + Fe3+ [extracellular space] -> ADP [cytosol] + 2 Citrate [cytosol] + Fe3+ [cytosol] + H+ [cytosol] + Phosphate [cytosol]
   Genes: WP_092207742.1

14. D galactose transport in via proton symport (GALt2)
   D-Galactose [extracellular space] + H+ [extracellular space] -> D-Galactose [cytosol] + H+ [cytosol]
   Genes: WP_092206788.1

15. L glutamate transport via proton symport  reversible (GLUt2r)
   L-Glutamate [extracellular space] + H+ [extracellular space] <-> L-Glutamate [cytosol] + H+ [cytosol]
   Genes: WP_092205790.1 or WP_092207363.1

16. Na+/glutamate symport (GLUt4)
   L-Glutamate [extracellular space] + Sodium [extracellular space] -> L-Glutamate [cytosol] + Sodium [cytosol]
   Genes: WP_092207363.1

17. Hexadecanoate transport via proton symport (HDCAt2pp)
   H+ [periplasm] + Hexadecanoate (n-C16:0) [periplasm] -> H+ [cytosol] + Hexadecanoate (n-C16:0) [cytosol]
   Genes: WP_092208658.1

18. Ydroxyphenylacetate transport in via proton symporter (HPACt2r)
   H+ [extracellular space] + 4-Hydroxyphenylacetate [extracellular space] <-> H+ [cytosol] + 4-Hydroxyphenylacetate [cytosol]

19. L isoleucine reversible transport via proton symport (ILEt2r)
   H+ [extracellular space] + L-Isoleucine [extracellular space] <-> H+ [cytosol] + L-Isoleucine [cytosol]
   Genes: WP_092205980.1

20. Inositol transport in via proton symport (INSTt2)
   H+ [extracellular space] + Myo-Inositol [extracellular space] <-> H+ [cytosol] + Myo-Inositol [cytosol]

21. Potassium transport via uniport (facilitated diffusion) (Kt1)
   Potassium [extracellular space] -> Potassium [cytosol]
   Genes: WP_092208295.1

22. L leucine reversible transport via proton symport (LEUt2r)
   H+ [extracellular space] + L-Leucine [extracellular space] <-> H+ [cytosol] + L-Leucine [cytosol]
   Genes: WP_092205980.1

23. L-leucine transport in via sodium symport (LEUt4rpp)
   L-Leucine [periplasm] + Sodium [periplasm] <-> L-Leucine [cytosol] + Sodium [cytosol]
   Genes: WP_092205980.1

24. L lysine transport out via proton antiport reversible (LYSt3r)
   L-Lysine [cytosol] + H+ [extracellular space] -> H+ [cytosol] + L-Lysine [extracellular space]
   Genes: WP_092207738.1

25. MALTHPabc
   ATP [cytosol] + H2O [cytosol] + Maltoheptaose [extracellular space] -> ADP [cytosol] + H+ [cytosol] + Maltoheptaose [cytosol] + Phosphate [cytosol]

26. MAN1P transport inout via proton symport (MAN1Pt6)
   H+ [extracellular space] + D-Mannose 1-phosphate [extracellular space] <-> H+ [cytosol] + D-Mannose 1-phosphate [cytosol]

27. Magnesium transport in/out via permease (no H+) (MGt5)
   Magnesium [extracellular space] -> Magnesium [cytosol]
   Genes: WP_092206451.1 or WP_092206868.1

28. Manganese transport via ABC system (MNabc), EC 3.6.3.35
   ATP [cytosol] + H2O [cytosol] + Mn2+ [extracellular space] -> ADP [cytosol] + H+ [cytosol] + Mn2+ [cytosol] + Phosphate [cytosol]
   Genes: WP_092206081.1 and WP_092206083.1 and WP_092206084.1 and WP_092206757.1

29. Nickel transport via ABC system (NIabc), EC 3.6.3.24
   ATP [cytosol] + H2O [cytosol] + Nickel [extracellular space] -> ADP [cytosol] + H+ [cytosol] + Nickel [cytosol] + Phosphate [cytosol]

30. Octadecanoate transport via proton symport (OCDCAt2pp)
   H+ [periplasm] + Octadecanoate (n-C18:0) [periplasm] -> H+ [cytosol] + Octadecanoate (n-C18:0) [cytosol]

31. Octadecenoate transport via proton symport (OCDCEAt2pp)
   H+ [periplasm] + Octadecenoate (n-C18:1) [periplasm] -> H+ [cytosol] + Octadecenoate (n-C18:1) [cytosol]

32. PACt2r
   H+ [extracellular space] + Phenylacetic acid [extracellular space] <-> H+ [cytosol] + Phenylacetic acid [cytosol]

33. Pdima translocase (PDIMAT)
   Phthiocerol dimycocerosate A (Mtb) [cytosol] -> Phthiocerol dimycocerosate A (Mtb) [extracellular space]

34. Phosphoenolpyruvate transport in via proton symport (PEPt6)
   H+ [extracellular space] + Phosphoenolpyruvate [extracellular space] <-> H+ [cytosol] + Phosphoenolpyruvate [cytosol]

35. Galactitol transport via PEP:Pyr PTS (GALTpts)
   Phosphoenolpyruvate [cytosol] + Galactitol [extracellular space] -> Galactitol 1-phosphate [cytosol] + Pyruvate [cytosol]

36. Trehalose transport via PEP:Pyr PTS (TREpts), EC 2.7.1.69
   Phosphoenolpyruvate [cytosol] + Trehalose [extracellular space] -> Pyruvate [cytosol] + Alpha,alpha'-Trehalose 6-phosphate [cytosol]

37. Inorganic diphosphatase (sodium translocation) (PPANA)
   H2O [cytosol] + Sodium [cytosol] + Diphosphate [cytosol] -> H+ [cytosol] + 2 Phosphate [cytosol] + Sodium [extracellular space]
   Genes: WP_092206628.1

38. O Phospho L serine transport in via proton symport (PSER_Lt6)
   H+ [extracellular space] + O-Phospho-L-serine [extracellular space] <-> H+ [cytosol] + O-Phospho-L-serine [cytosol]

39. Sulfate transport in via proton symport (SO4t2)
   H+ [extracellular space] + Sulfate [extracellular space] -> H+ [cytosol] + Sulfate [cytosol]
   Genes: WP_092209456.1

40. Spermidine transport via ABC system (SPMDabc), EC 3.6.3.31
   ATP [cytosol] + H2O [cytosol] + Spermidine [extracellular space] -> ADP [cytosol] + H+ [cytosol] + Phosphate [cytosol] + Spermidine [cytosol]

41. Sulfur diffusion (St)
   Sulfur [extracellular space] <-> Sulfur [cytosol]
   Genes: none (spontaneous)

42. Thymine transport inout via proton symport (THMt6)
   H+ [extracellular space] + Thymine [extracellular space] <-> H+ [cytosol] + Thymine [cytosol]

43. L threonine reversible transport via proton symport (THRt2r)
   H+ [extracellular space] + L-Threonine [extracellular space] <-> H+ [cytosol] + L-Threonine [cytosol]

44. Tetradecanoate transport via proton symport (TTDCAt2pp)
   H+ [periplasm] + Tetradecanoate (n-C14:0) [periplasm] -> H+ [cytosol] + Tetradecanoate (n-C14:0) [cytosol]
   Genes: WP_092208152.1

45. L valine reversible transport via proton symport (VALt2r)
   H+ [extracellular space] + L-Valine [extracellular space] <-> H+ [cytosol] + L-Valine [cytosol]
   Genes: WP_092205980.1

46. Zinc transport out via antiport (ZN2t4)
   Zinc [cytosol] + H+ [extracellular space] + Potassium [extracellular space] -> H+ [cytosol] + Potassium [cytosol] + Zinc [extracellular space]
   Genes: WP_092206207.1

Genes: WP_092205790.1, WP_092205959.1, WP_092208450.1, WP_092206207.1, WP_092206868.1, WP_092205754.1, WP_092205803.1, WP_092208496.1, WP_092209582.1, WP_092208152.1, WP_092206076.1, WP_092209348.1, WP_092207742.1, WP_092206788.1, WP_092207363.1, WP_092208658.1, WP_092205980.1, WP_092208295.1, WP_092207738.1, WP_092206451.1, WP_092206081.1, WP_092206083.1, WP_092206084.1, WP_092206757.1, WP_092206628.1, WP_092209456.1